IMP biosynthesis via de novo pathway in Costertonia aggregata

Class: Purine metabolism. Proteins placed by automatic annotation (unreviewed entries).

Sub-pathway: IMP from 5-formamido-1-(5-phospho-D-ribosyl)imidazole-4-carboxamide
Step 1 of 1: IMP cyclohydrolase (EC 3.5.4.10); phosphoribosylaminoimidazolecarboxamide formyltransferase (EC 2.1.2.3). Genes: purH (HYG79_10770, A0A7H9AQN8)
  IMP + H2O = 5-formamido-1-(5-phospho-D-ribosyl)imidazole-4-carboxamide [RHEA:18445]
  (6R)-10-formyltetrahydrofolate + 5-amino-1-(5-phospho-beta-D-ribosyl)imidazole-4-carboxamide = 5-formamido-1-(5-phospho-D-ribosyl)imidazole-4-carboxamide + (6S)-5,6,7,8-tetrahydrofolate [RHEA:22192]

Sub-pathway: N(1)-(5-phospho-D-ribosyl)glycinamide from 5-phospho-alpha-D-ribose 1-diphosphate
Step 2 of 2: phosphoribosylamine--glycine ligase (EC 6.3.4.13). Genes: purD (HYG79_07705, A0A7H9APA0)
  5-phospho-beta-D-ribosylamine + glycine + ATP = N(1)-(5-phospho-beta-D-ribosyl)glycinamide + ADP + phosphate + H(+) [RHEA:17453]

Sub-pathway: N(2)-formyl-N(1)-(5-phospho-D-ribosyl)glycinamide from N(1)-(5-phospho-D-ribosyl)glycinamide (10-formyl THF route)
Step 1 of 1: phosphoribosylglycinamide formyltransferase 1 (EC 2.1.2.2). Genes: HYG79_09030 (A0A7H9APS7)
  N(1)-(5-phospho-beta-D-ribosyl)glycinamide + (6R)-10-formyltetrahydrofolate = N(2)-formyl-N(1)-(5-phospho-beta-D-ribosyl)glycinamide + (6S)-5,6,7,8-tetrahydrofolate + H(+) [RHEA:15053]

Sub-pathway: 5-amino-1-(5-phospho-D-ribosyl)imidazole from N(2)-formyl-N(1)-(5-phospho-D-ribosyl)glycinamide
Step 1 of 2: phosphoribosylformylglycinamidine synthase (EC 6.3.5.3). Genes: purL (HYG79_00820, A0A7H9AKJ1)
  N(2)-formyl-N(1)-(5-phospho-beta-D-ribosyl)glycinamide + L-glutamine + ATP + H2O = 2-formamido-N(1)-(5-O-phospho-beta-D-ribosyl)acetamidine + L-glutamate + ADP + phosphate + H(+) [RHEA:17129]
Step 2 of 2: phosphoribosylformylglycinamidine cyclo-ligase (EC 6.3.3.1). Genes: HYG79_13045 (A0A7H9ASA1)
  2-formamido-N(1)-(5-O-phospho-beta-D-ribosyl)acetamidine + ATP = 5-amino-1-(5-phospho-beta-D-ribosyl)imidazole + ADP + phosphate + H(+) [RHEA:23032]

Sub-pathway: 5-amino-1-(5-phospho-D-ribosyl)imidazole-4-carboxylate from 5-amino-1-(5-phospho-D-ribosyl)imidazole (N5-CAIR route)
Step 1 of 2: 5-(carboxyamino)imidazole ribonucleotide synthase (EC 6.3.4.18). Genes: purK (HYG79_11870, A0A7H9ARD4)
  5-amino-1-(5-phospho-beta-D-ribosyl)imidazole + hydrogencarbonate + ATP = 5-carboxyamino-1-(5-phospho-D-ribosyl)imidazole + ADP + phosphate + 2 H(+) [RHEA:19317]
Step 2 of 2: 5-(carboxyamino)imidazole ribonucleotide mutase (EC 5.4.99.18). Genes: purE (HYG79_11865, A0A7H9ARK3)
  5-carboxyamino-1-(5-phospho-D-ribosyl)imidazole + H(+) = 5-amino-1-(5-phospho-D-ribosyl)imidazole-4-carboxylate [RHEA:13193]

Sub-pathway: 5-amino-1-(5-phospho-D-ribosyl)imidazole-4-carboxamide from 5-amino-1-(5-phospho-D-ribosyl)imidazole-4-carboxylate
Step 1 of 2: phosphoribosylaminoimidazolesuccinocarboxamide synthase (EC 6.3.2.6). Genes: purC (HYG79_15655, A0A7H9AU48)
  5-amino-1-(5-phospho-D-ribosyl)imidazole-4-carboxylate + L-aspartate + ATP = (2S)-2-[5-amino-1-(5-phospho-beta-D-ribosyl)imidazole-4-carboxamido]succinate + ADP + phosphate + 2 H(+) [RHEA:22628]
Step 2 of 2: adenylosuccinate lyase (EC 4.3.2.2). Genes: purB (HYG79_00620, A0A7H9AK76)
  (2S)-2-[5-amino-1-(5-phospho-beta-D-ribosyl)imidazole-4-carboxamido]succinate = 5-amino-1-(5-phospho-beta-D-ribosyl)imidazole-4-carboxamide + fumarate [RHEA:23920]
  N(6)-(1,2-dicarboxyethyl)-AMP = fumarate + AMP [RHEA:16853]

Sub-pathway: formate from 10-formyl-5,6,7,8-tetrahydrofolate
Step 1 of 1: formyltetrahydrofolate deformylase (EC 3.5.1.10). Genes: purU (HYG79_05240, A0A7H9AMY3)
  (6R)-10-formyltetrahydrofolate + H2O = (6S)-5,6,7,8-tetrahydrofolate + formate + H(+) [RHEA:19833]
